A KEGG organism pathway
Organism: Nocardia wallacei (Prokaryotes > Bacteria > Actinomycetota > Nocardia)
Derived from the reference map by orthology, which does not show that the pathway is active here.

[Reactions]
* (6Z,9Z,12Z,15Z,18Z,21Z)-Tetracosahexaenoyl-CoA => (2E,6Z,9Z,12Z,15Z,18Z,21Z)-Tetracosaheptaenoyl-CoA. (6Z,9Z,12Z,15Z,18Z,21Z)-Tetracosahexaenoyl-CoA + Oxygen <=> (2E,6Z,9Z,12Z,15Z,18Z,21Z)-Tetracosaheptaenoyl-CoA + Hydrogen peroxide (R07934, EC 1.3.3.6). Catalysed by acyl-CoA oxidase: NWFMUON74_42470.
* (6Z,9Z,12Z,15Z,18Z)-Tetracosapentaenoyl-CoA => (2E,6Z,9Z,12Z,15Z,18Z)-Tetracosahexaenoyl-CoA. (6Z,9Z,12Z,15Z,18Z)-Tetracosapentaenoyl-CoA + Oxygen <=> (2E,6Z,9Z,12Z,15Z,18Z)-Tetracosahexaenoyl-CoA + Hydrogen peroxide (R07950, EC 1.3.3.6). Catalysed by acyl-CoA oxidase: NWFMUON74_42470.
* Palmitoyl-CoA => Hexadecanoic acid. Palmitoyl-CoA + H2O <=> CoA + Hexadecanoic acid (R01274, EC 3.1.2.2, 3.1.2.20, 3.1.2.-). Catalysed by acyl-CoA thioesterase I: NWFMUON74_70590; acyl-CoA thioesterase II: NWFMUON74_27960, NWFMUON74_29230, NWFMUON74_46960.
* Octadecanoyl-[acyl-carrier protein] => Oleoyl-[acyl-carrier protein]. Octadecanoyl-[acyl-carrier protein] + 2 Reduced ferredoxin + Oxygen + 2 H+ <=> Oleoyl-[acyl-carrier protein] + 2 Oxidized ferredoxin + 2 H2O (R03370, EC 1.14.19.2). Catalysed by acyl-[acyl-carrier protein] desaturase: NWFMUON74_06210, NWFMUON74_11320, NWFMUON74_38630, NWFMUON74_58460, NWFMUON74_60480.
* Links Stearoyl-CoA and Oleoyl-CoA. Stearoyl-CoA + NADPH + H+ + Oxygen <=> Oleoyl-CoA + NADP+ + 2 H2O (R12048, EC 1.14.19.-). Catalysed by NADPH-dependent stearoyl-CoA 9-desaturase: desA3_1 (NWFMUON74_13620), desA3_2 (NWFMUON74_13630), NWFMUON74_27240, NWFMUON74_55900, NWFMUON74_59840; stearoyl-CoA 9-desaturase NADPH oxidoreductase: NWFMUON74_13650, NWFMUON74_27250, NWFMUON74_55910.

The pathway described above: Biosynthesis of unsaturated fatty acids - Nocardia wallacei
KEGG pathway nwl01040
Class: Metabolism > Lipid metabolism
